Organism: Cucumis sativus L.
Source: MapMan bin assignment (PLAZA 5.0)

Genes assigned to this bin (4):
CsaV3_4G029250, CsaV3_5G033530, CsaV3_6G007210, CsaV3_6G035900

MapMan bin: Multi-process regulation > phosphatidylinositol and inositol phosphate system > biosynthesis > phosphatidylinositol kinase activities > phosphatidylinositol 4-kinase activities > phosphatidylinositol 4-kinase (PI4K-gamma)
Identifier: 27.5.1.4.2.3
Parent bin: Multi-process regulation > phosphatidylinositol and inositol phosphate system > biosynthesis > phosphatidylinositol kinase activities > phosphatidylinositol 4-kinase activities
